Glycolysis in Rothia terrae

Class: Carbohydrate degradation. Proteins placed by automatic annotation (unreviewed entries).

Sub-pathway: D-glyceraldehyde 3-phosphate and glycerone phosphate from D-glucose
Step 2 of 4: glucose-6-phosphate isomerase (EC 5.3.1.9). Genes: pgi (IDM49_03940, A0A7H2BFI4)
  alpha-D-glucose 6-phosphate = beta-D-fructose 6-phosphate [RHEA:11816]
Step 3 of 4: 6-phosphofructokinase (EC 2.7.1.11). Genes: pfkA (IDM49_03000, A0A7H2BF11)
  beta-D-fructose 6-phosphate + ATP = beta-D-fructose 1,6-bisphosphate + ADP + H(+) [RHEA:16109]
Step 4 of 4: fructose-bisphosphate aldolase (EC 4.1.2.13). Genes: fbaA (IDM49_01310, A0A7H2BE69)
  beta-D-fructose 1,6-bisphosphate = D-glyceraldehyde 3-phosphate + dihydroxyacetone phosphate [RHEA:14729]

Sub-pathway: D-glyceraldehyde 3-phosphate from glycerone phosphate
Step 1 of 1: triose-phosphate isomerase (EC 5.3.1.1). Genes: tpiA (IDM49_06700, A0A7H2BBB6)
  D-glyceraldehyde 3-phosphate = dihydroxyacetone phosphate [RHEA:18585]

Sub-pathway: pyruvate from D-glyceraldehyde 3-phosphate
Step 2 of 5: phosphoglycerate kinase (EC 2.7.2.3). Genes: pgk (IDM49_06705, A0A7H2BBB7)
  (2R)-3-phosphoglycerate + ATP = (2R)-3-phospho-glyceroyl phosphate + ADP [RHEA:14801]
Step 3 of 5: phosphoglycerate mutase (2,3-diphosphoglycerate-dependent) (EC 5.4.2.11); phosphoglycerate mutase (2,3-diphosphoglycerate-independent) (EC 5.4.2.12). Genes: gpmA (IDM49_09790, A0A7H2BCU8)
  (2R)-2-phosphoglycerate = (2R)-3-phosphoglycerate [RHEA:15901]
Step 4 of 5: phosphopyruvate hydratase (EC 4.2.1.11). Genes: eno (IDM49_09125, A0A7H2BCI7)
  (2R)-2-phosphoglycerate = phosphoenolpyruvate + H2O [RHEA:10164]
Step 5 of 5: pyruvate kinase (EC 2.7.1.40). Genes: pyk (IDM49_06880, A0A7H2BBE8)
  pyruvate + ATP = phosphoenolpyruvate + ADP + H(+) [RHEA:18157]
